Organism: Butyrivibrio fibrisolvens DSM 3071. Proteins placed by automatic annotation (unreviewed entries).

Sub-pathway: isocitrate from oxaloacetate
Step 1 of 2: citrate synthase (unknown stereospecificity) (EC 2.3.3.16); citrate (Si)-synthase (EC 2.3.3.1). Genes: SAMN02745229_03735 (A0A1M6EID9)
  oxaloacetate + acetyl-CoA + H2O = citrate + CoA + H(+) [RHEA:16845]

Pathway: tricarboxylic acid cycle (carbohydrate metabolism) in Butyrivibrio fibrisolvens DSM 3071.
